Purine biosynthesis in Gloeomargarita lithophora Alchichica-D10

Genome GCF_001870225.1 (Cyanobacteriota); 17 of 20 orthologous groups present.

- PurF, Glutamine phosphoribosylpyrophosphate amidotransferase (COG0034; EC 2.4.2.14): GlitD10_RS09605 (WP_071454721.1, 473 aa)
  5-phospho-beta-D-ribosylamine + L-glutamate + diphosphate = 5-phospho-alpha-D-ribose 1-diphosphate + L-glutamine + H2O
- PurD, Phosphoribosylamine-glycine ligase (COG0151; EC 6.3.4.13): GlitD10_RS14530 (WP_230402821.1, 422 aa)
  5-phospho-beta-D-ribosylamine + glycine + ATP = N(1)-(5-phospho-beta-D-ribosyl)glycinamide + ADP + phosphate + H(+)
- PurN, Folate-dependent phosphoribosylglycinamide formyltransferase (COG0299; EC 2.1.2.2): GlitD10_RS00130 (WP_071453083.1, 206 aa)
  N(1)-(5-phospho-beta-D-ribosyl)glycinamide + (6R)-10-formyltetrahydrofolate = N(2)-formyl-N(1)-(5-phospho-beta-D-ribosyl)glycinamide + (6S)-5,6,7,8-tetrahydrofolate + H(+)
- PurU, Formyltetrahydrofolate hydrolase (COG0788; EC 3.5.1.10): GlitD10_RS04945 (WP_071453908.1, 277 aa)
  (6R)-10-formyltetrahydrofolate + H2O = (6S)-5,6,7,8-tetrahydrofolate + formate + H(+)
- PurL1, Phosphoribosylformylglycinamidine (FGAM) synthase, synthetase domain (COG0046; EC 6.3.5.3): GlitD10_RS07400 (WP_071454329.1, 755 aa)
  N(2)-formyl-N(1)-(5-phospho-beta-D-ribosyl)glycinamide + L-glutamine + ATP + H2O = 2-formamido-N(1)-(5-O-phospho-beta-D-ribosyl)acetamidine + L-glutamate + ADP + phosphate + H(+)
- PurL2, Phosphoribosylformylglycinamidine (FGAM) synthase, glutamine amidotransferase domain (COG0047; EC 6.3.5.3): GlitD10_RS03705 (WP_099092464.1, 227 aa)
  N(2)-formyl-N(1)-(5-phospho-beta-D-ribosyl)glycinamide + L-glutamine + ATP + H2O = 2-formamido-N(1)-(5-O-phospho-beta-D-ribosyl)acetamidine + L-glutamate + ADP + phosphate + H(+)
- PurS, Phosphoribosylformylglycinamidine (FGAM) synthase, PurS subunit (COG1828; EC 6.3.5.3): GlitD10_RS03710 (WP_071453712.1, 85 aa)
  N(2)-formyl-N(1)-(5-phospho-beta-D-ribosyl)glycinamide + L-glutamine + ATP + H2O = 2-formamido-N(1)-(5-O-phospho-beta-D-ribosyl)acetamidine + L-glutamate + ADP + phosphate + H(+)
- PurM, Phosphoribosylaminoimidazole (AIR) synthetase (COG0150; EC 6.3.3.1): GlitD10_RS04510 (WP_071453837.1, 343 aa)
  2-formamido-N(1)-(5-O-phospho-beta-D-ribosyl)acetamidine + ATP = 5-amino-1-(5-phospho-beta-D-ribosyl)imidazole + ADP + phosphate + H(+)
- PurK, Phosphoribosylaminoimidazole carboxylase (NCAIR synthetase) (COG0026; EC 6.3.4.18): GlitD10_RS00660 (WP_230402780.1, 229 aa), GlitD10_RS16245 (WP_216634767.1, 149 aa)
  5-amino-1-(5-phospho-beta-D-ribosyl)imidazole + hydrogencarbonate + ATP = 5-carboxyamino-1-(5-phospho-D-ribosyl)imidazole + ADP + phosphate + 2 H(+)
- PurE, Phosphoribosylcarboxyaminoimidazole (NCAIR) mutase (COG0041; EC 5.4.99.18): GlitD10_RS07435 (WP_071454334.1, 169 aa)
  5-carboxyamino-1-(5-phospho-D-ribosyl)imidazole + H(+) = 5-amino-1-(5-phospho-D-ribosyl)imidazole-4-carboxylate
- PurC, Phosphoribosylaminoimidazole-succinocarboxamide (SAICAR) synthase (COG0152; EC 6.3.2.6): GlitD10_RS07390 (WP_071454327.1, 239 aa)
  5-amino-1-(5-phospho-D-ribosyl)imidazole-4-carboxylate + L-aspartate + ATP = (2S)-2-[5-amino-1-(5-phospho-beta-D-ribosyl)imidazole-4-carboxamido]succinate + ADP + phosphate + 2 H(+)
- PurB, Adenylosuccinate lyase (COG0015; EC 4.3.2.2): GlitD10_RS06260 (WP_099092476.1, 431 aa)
  (1) N(6)-(1,2-dicarboxyethyl)-AMP = fumarate + AMP. (2) (2S)-2-[5-amino-1-(5-phospho-beta-D-ribosyl)imidazole-4-carboxamido]succinate = 5-amino-1-(5-phospho-beta-D-ribosyl)imidazole-4-carboxamide + fumarate
- PurH, Phosphoribosylaminoimidazolecarboxamide formyltransferase (AICAR transformylase) (COG0138; EC 2.1.2.3): GlitD10_RS06340 (WP_071454150.1, 512 aa)
  (6R)-10-formyltetrahydrofolate + 5-amino-1-(5-phospho-beta-D-ribosyl)imidazole-4-carboxamide = 5-formamido-1-(5-phospho-D-ribosyl)imidazole-4-carboxamide + (6S)-5,6,7,8-tetrahydrofolate
- PurA, Adenylosuccinate synthase (COG0104; EC 6.3.4.4): GlitD10_RS13295 (WP_071455347.1, 438 aa)
  IMP + L-aspartate + GTP = N(6)-(1,2-dicarboxyethyl)-AMP + GDP + phosphate + 2 H(+)
- GuaB, IMP dehydrogenase/GMP reductase (COG0516; EC 1.1.1.205): GlitD10_RS16440 (WP_230402782.1, 282 aa)
  IMP + NAD(+) + H2O = XMP + NADH + H(+)
- GuaA1, GMP synthase, glutamine amidotransferase domain (COG0518; EC 6.3.5.2): GlitD10_RS01135 (WP_071453259.1, 241 aa), GlitD10_RS12060 (WP_071455138.1, 535 aa)
  XMP + L-glutamine + ATP + H2O = GMP + L-glutamate + AMP + diphosphate + 2 H(+)
- GuaA2, GMP synthase, PP-ATPase domain/subunit (COG0519; EC 6.3.5.2): GlitD10_RS12060 (WP_071455138.1, 535 aa)
  XMP + L-glutamine + ATP + H2O = GMP + L-glutamate + AMP + diphosphate + 2 H(+)
Not found in this genome: PurT (COG0027), PurP (COG1759), PurO (COG3363)
